Purine nucleoside salvage in Desulfonispora thiosulfatigenes DSM 11270

Class: Purine metabolism. Proteins placed by automatic annotation (unreviewed entries).

Member: purine-nucleoside phosphorylase (EC 2.4.2.1). Genes: SAMN00017405_0073 (A0A1W1VJV7)
  a purine D-ribonucleoside + phosphate = a purine nucleobase + alpha-D-ribose 1-phosphate [RHEA:19805]
Member: purine-nucleoside phosphorylase (EC 2.4.2.1). Genes: SAMN00017405_0355 (A0A1W1VQ61)
  a purine 2'-deoxy-D-ribonucleoside + phosphate = a purine nucleobase + 2-deoxy-alpha-D-ribose 1-phosphate [RHEA:36431]
